FAD biosynthesis in Aurantiacibacter xanthus

Class: Cofactor biosynthesis. Proteins placed by automatic annotation (unreviewed entries).

Sub-pathway: FAD from FMN
Step 1 of 1: FAD synthase (EC 2.7.7.2); riboflavin kinase (EC 2.7.1.26). Genes: D2V17_16625 (A0A3A1P023)
  FMN + ATP + H(+) = FAD + diphosphate [RHEA:17237]
  riboflavin + ATP = FMN + ADP + H(+) [RHEA:14357]
